LPS lipid A biosynthesis in Runella aurantiaca

Class: Bacterial outer membrane biogenesis. Proteins placed by automatic annotation (unreviewed entries).

Member: UDP-3-O-(3-hydroxymyristoyl)glucosamine N-acyltransferase (EC 2.3.1.191). Genes: lpxD (DVG78_10260, A0A369IG11)
  a UDP-3-O-[(3R)-3-hydroxyacyl]-alpha-D-glucosamine + a (3R)-hydroxyacyl-[ACP] = a UDP-2-N,3-O-bis[(3R)-3-hydroxyacyl]-alpha-D-glucosamine + holo-[ACP] + H(+) [RHEA:53836]
